# Fructose and mannose metabolism - Dehalogenimonas lykanthroporepellens
KEGG pathway dly00051
Organism: Dehalogenimonas lykanthroporepellens (Prokaryotes > Bacteria > Chloroflexota > Dehalogenimonas)
Projected from a reference pathway through KEGG orthologs, so not all of it need apply to this organism.
Class: Metabolism > Carbohydrate metabolism

GDP-Man biosynthesis, Fru-6P => GDP-Man (module M01000, partly present)
1) D-Fructose 6-phosphate <=> D-Mannose 6-phosphate. D-Mannose 6-phosphate <=> D-Fructose 6-phosphate (R00772, EC 5.3.1.8). Catalysed by glucose/mannose-6-phosphate isomerase: Dehly_1064.
2) D-Mannose 6-phosphate <=> D-Mannose 1-phosphate. Reaction R01818. No gene is listed for this step.
3) D-Mannose 1-phosphate => GDP-mannose. GTP + D-Mannose 1-phosphate <=> Diphosphate + GDP-mannose (R00885, EC 2.7.7.13). Catalysed by mannose-1-phosphate guanylyltransferase: Dehly_1003.

Further reactions
* D-Fructose 6-phosphate => D-Fructose 1,6-bisphosphate. ATP + D-Fructose 6-phosphate <=> ADP + D-Fructose 1,6-bisphosphate (R00756, EC 2.7.1.11). Catalysed by 6-phosphofructokinase 1: Dehly_0918.
* D-Fructose 1,6-bisphosphate => D-Fructose 6-phosphate. D-Fructose 1,6-bisphosphate + H2O <=> D-Fructose 6-phosphate + Orthophosphate (R00762, EC 3.1.3.11). Catalysed by fructose 1,6-bisphosphate aldolase/phosphatase: Dehly_1005.
* D-Fructose 1,6-bisphosphate <=> D-Glyceraldehyde 3-phosphate. D-Fructose 1,6-bisphosphate <=> Glycerone phosphate + D-Glyceraldehyde 3-phosphate (R01068, EC 4.1.2.13). Catalysed by fructose 1,6-bisphosphate aldolase/phosphatase: Dehly_1005.
* D-Glyceraldehyde 3-phosphate <=> Glycerone phosphate (R01015, EC 5.3.1.1). Catalysed by triosephosphate isomerase (TIM): Dehly_0699.
* D-Fructose 1-phosphate <=> Glycerone phosphate + D-Glyceraldehyde (R02568, EC 4.1.2.13). Catalysed by fructose 1,6-bisphosphate aldolase/phosphatase: Dehly_1005.
* GDP-mannose => 2-(alpha-D-Mannosyl)-3-phosphoglycerate. GDP-mannose + 3-Phospho-D-glycerate <=> GDP + 2-(alpha-D-Mannosyl)-3-phosphoglycerate (R05768, EC 2.4.1.217). Catalysed by mannosyl-3-phosphoglycerate synthase: Dehly_0877.
* L-Fuculose 1-phosphate => (S)-Lactaldehyde + Glycerone phosphate. L-Fuculose 1-phosphate <=> Glycerone phosphate + (S)-Lactaldehyde (R02262, EC 4.1.2.17). Catalysed by L-fuculose-phosphate aldolase: Dehly_1376.
* D-Allose 6-phosphate <=> D-Allulose 6-phosphate (R09030, EC 5.3.1.6). Catalysed by ribose 5-phosphate isomerase B: Dehly_0591, Dehly_0664.
